Gemmobacter-aquarius (paromita98/RECONSTRUCTION-OF-GENOME-SCALE-METABOLIC-MODEL): tetrahydrofolate biosynthesis II
Organism: Paragemmobacter aquarius
4 reactions and 2 genes.

- ATP + L-Glutamate + 10-Formyltetrahydrofolate => Phosphate + H+ + ADP + 10-Formyl-THF-L-glutamate in the cytosol. 10-Formyltetrahydrofolate:L-glutamate ligase (ADP-forming) (EC 6.3.2.12), no gene assigned.
- ABEE + 6-hydroxymethyl dihydropterin => H2O + Dihydropteroate in the cytosol. 2-amino-4-hydroxy-6-hydroxymethyl-7,8-dihydropteridine:4-aminobenzoate 2-amino-4-hydroxydihydropteridine-6-methenyltransferase (EC 2.5.1.15), encoded by NZ_CP028920_1_132186_132998 or NZ_CP028921_1_27474_26662.
- ATP + L-Glutamate + Dihydropteroate => Phosphate + H+ + ADP + Dihydrofolate in the cytosol. 7,8-dihydropteroate:L-glutamate ligase (ADP-forming) (EC 6.3.2.12), no gene assigned.
- ABEE + 2-Amino-4-hydroxy-6-hydroxymethyl-7-8-dihydropteridinediphosphate => PPi + H+ + Dihydropteroate in the cytosol. 2-amino-4-hydroxy-6-hydroxymethyl-7,8-dihydropteridine-diphosphate:4-aminobenzoate 2-amino-4-hydroxydihydropteridine-6-methenyltransferase (EC 2.5.1.15), encoded by NZ_CP028920_1_132186_132998 or NZ_CP028921_1_27474_26662.

Genes: NZ_CP028920_1_132186_132998, NZ_CP028921_1_27474_26662